Organism: Kitasatospora griseola. Proteins placed by automatic annotation (unreviewed entries).

Sub-pathway: menaquinol from 1,4-dihydroxy-2-naphthoate
Step 2 of 2: demethylmenaquinone methyltransferase (EC 2.1.1.163). Genes: menG (TR51_31900, A0A0D0N5B7)
  a 2-demethylmenaquinol + S-adenosyl-L-methionine = a menaquinol + S-adenosyl-L-homocysteine + H(+) [RHEA:42640]

Not placed at a step:
Member: futalosine hydrolase (EC 3.2.2.26). Genes: mqnB (TR51_31630, A0A0D0PUS1)
  futalosine + H2O = dehypoxanthine futalosine + hypoxanthine [RHEA:25904]
Member: aminodeoxyfutalosine synthase (EC 2.5.1.120). Genes: mqnE (TR51_26675, A0A0D0PJB4)
  3-[(1-carboxyvinyl)-oxy]benzoate + S-adenosyl-L-methionine + H2O = 6-amino-6-deoxyfutalosine + hydrogencarbonate + L-methionine + H(+) [RHEA:33075]
Member: cyclic dehypoxanthinyl futalosine synthase (EC 1.21.98.1). Genes: mqnC (TR51_31885, A0A0D0PSE0)
  dehypoxanthine futalosine + S-adenosyl-L-methionine = cyclic dehypoxanthinylfutalosinate + 5'-deoxyadenosine + L-methionine + H(+) [RHEA:33083]
Member: 5,8-dihydroxy-2-naphthoate synthase (EC 4.1.99.29). Genes: mqnD (TR51_31625, A0A0D0PL93)
  cyclic dehypoxanthinylfutalosinate = 1,4-dihydroxy-6-naphthoate + dihydroxyacetone [RHEA:33087]
Member: chorismate dehydratase (EC 4.2.1.151). Genes: mqnA (TR51_31875, A0A0D0NVS6)
  chorismate = 3-[(1-carboxyvinyl)-oxy]benzoate + H2O [RHEA:40051]

Pathway: menaquinone biosynthesis (quinol/quinone metabolism) in Kitasatospora griseola.
